# Cell cycle organisation > DNA replication > elongation > DNA-tracking platform > PCNA sliding clamp loader complex > component RFC3

Organism: Sorghum bicolor
Source: MapMan bin assignment (PLAZA 5.0)

Genes assigned to this bin (1):
- LOC110434126 (replication factor C subunit 5)

Identifier: 13.2.3.4.2.3
Parent bin: Cell cycle organisation > DNA replication > elongation > DNA-tracking platform > PCNA sliding clamp loader complex
